EMBL GEMs Aliifodinibius roseus DSM 21986: genome-scale metabolic model of Aliifodinibius roseus DSM 21986
Built automatically with CarveMe from the RefSeq genome (Machado et al. 2018, PMID 30192979).

The model has 1551 reactions, 1087 metabolites and 721 genes. Metabolites by compartment: cytosol 779, periplasm 161, extracellular space 147.
The model file names no subsystems; reactions are grouped by the subsystem or pathway that their identifiers have in BiGG, VMH, KEGG or MetaCyc, so a group may be only a fragment of its pathway.

Subsystems (reactions, genes):
- Exchange and demand reactions: 147, 0
- Cofactor and Prosthetic Group Biosynthesis: 126, 112
- Glycerophospholipid metabolism: 118, 21
- Cell Envelope Biosynthesis: 103, 37
- Alternate Carbon Metabolism: 100, 85
- Nucleotide Salvage Pathway: 87, 48
- Transport, Inner Membrane: 82, 22
- Transport: 57, 36
- Transport, Outer Membrane Porin: 57, 3
- Membrane Lipid Metabolism: 53, 20
- Transport, extracellular: 38, 36
- Inorganic Ion Transport and Metabolism: 35, 25
- Murein Recycling: 28, 15
- Arginine and proline metabolism: 25, 22
- Purine and Pyrimidine Biosynthesis: 25, 25
- Reactions with no subsystem: 24, 17
- Transport, Outer Membrane: 22, 7
- Glycolysis / Gluconeogenesis: 22, 31
- Tyrosine, Tryptophan, and Phenylalanine Metabolism: 21, 23
- Methionine Metabolism: 20, 15
- Valine, leucine, and isoleucine metabolism: 17, 13
- Amino acids and related molecules: 15, 9
- Oxidative Phosphorylation: 15, 19
- Folate Metabolism: 14, 9
- Murein Biosynthesis: 12, 6
- Pentose phosphate pathway: 12, 13
- Histidine metabolism: 11, 10
- Citric Acid Cycle: 10, 14
- Cysteine Metabolism: 10, 20
- Amino Acid Metabolism: 8, 5
- Vitamins and Cofactor Biosynthesis: 8, 6
- Threonine and Lysine Metabolism: 8, 12
- Glycine and Serine Metabolism: 8, 10
- Lipids: 7, 5
- Carbohydrates and related molecules: 7, 5
- 4 hydroxyphenylacetate catabolism: 6, 4
- Alanine and Aspartate Metabolism: 6, 9
- Nitrogen metabolism: 6, 4
- Lysine metabolism: 6, 6
- Xylan Metabolism: 6, 3
- NAD Metabolism: 6, 5
- Pyruvate metabolism: 5, 4
- Valine, leucine and isoleucine degradation: 5, 4
- Glutamate metabolism: 5, 7
- Anaplerotic Reactions: 5, 5
- Lysine biosynthesis: 4, 3
- TCA cycle: 4, 2
- Methylglyoxal Metabolism: 4, 5
- Fructose and mannose metabolism: 4, 4
- Phosphate and sulfur: 4, 1
- Central Metabolism: 4, 9
- Glyoxylate and dicarboxylate metabolism: 4, 4
- Pyrimidine metabolism: 4, 3
- Fatty Acid Degradation: 3, 3
- Riboflavin metabolism: 3, 3
- Butanoate metabolism: 3, 2
- Nucleotides and nucleic acids: 3, 5
- Nucleotide Metabolism: 3, 3
- Glycerolipid metabolism: 3, 4
- Purine metabolism: 3, 2
- Other Amino Acid Metabolism: 3, 3
- Membrane bioenergetics: 3, 1
- Folate biosynthesis: 3, 3
- Terpenoid backbone biosynthesis: 3, 2
- Fatty acid activation: 3, 2
- Galactose metabolism: 3, 2
- Fatty acid synthesis: 3, 2
- Tyrosine metabolism: 2, 1
- Propanoate metabolism: 2, 4
- Nucleotides: 2, 3
- Redox Metabolism: 2, 2
- Sulfur metabolism: 2, 1
- Starch and sucrose metabolism: 2, 1
- Energy Metabolism: 2, 2
- Photosynthesis: 2, 1
- Putative Transporters: 2, 0
- Glucan Metabolism: 2, 1
- Glyoxylate Metabolism: 2, 2
- Glutathione metabolism: 2, 4
- Biomass and maintenance functions: 2, 3
- Gluconeogenesis: 2, 2
- Pentose and glucuronate interconversions: 2, 1
- Aromatic Compound degradation: 2, 1
- Glycine, serine, alanine, and threonine metabolism: 2, 2
- Ubiquinone and other terpenoid-quinone biosynthesis: 1, 1
- Carbohydrate Metabolism: 1, 0
- Thiamine metabolism: 1, 0
- Coenzymes and prosthetic groups: 1, 0
- IMP Biosynthesis: 1, 2
- Phenylalanine, tyrosine and tryptophan biosynthesis: 1, 2
- Glycine, serine and threonine metabolism: 1, 1
- Cellulose Metabolism: 1, 1
- Alternate Carbon and Nitrogen source, Amines and Polyamines Metabolism: 1, 1
- UTP/CTP de novo Synthesis: 1, 1
- Methane metabolism: 1, 0
- Respiratory chain: 1, 2
- Glycolysis: 1, 2
- Membrane Metabolism: 1, 0
- Citrate cycle (TCA cycle): 1, 1
- Fatty acid elongation: 1, 2
- Channel-type facilitator: 1, 5
- Laminarine Metabolism: 1, 1
- Fatty Acid Metabolism: 1, 1
- Polyprenyl Metabolism: 1, 1
- Inositol phosphate metabolism: 1, 1
- 1 2 Propanediol Catabolism: 1, 0
- Nicotinate and nicotinamide metabolism: 1, 1
- Other: 1, 0
- Aromatic Acid Breakdown: 1, 1
- Respiration: 1, 1
- Vitamin B6 metabolism: 1, 1
- Pyridoxine Metabolism: 1, 1
- Secondary transporters: 1, 0
- Oxidoreduction of electron transfer metabolites: 1, 1
- SUCC transport: 1, 1
- Sulfur Cysteine and methionine metabolism: 1, 1
- Lipopolysaccharide biosynthesis: 1, 1
- Cofactor and Prosthetic Group Metabolism: 1, 4
- Tryptophan metabolism: 1, 2

Biomass reaction Biomass reaction: 0.000215957 10-Formyltetrahydrofolate + 0.497466 L-Alanine + 0.000215957 S-Adenosyl-L-methionine + 0.286451 L-Arginine + 0.233442 L-Asparagine + 0.233442 L-Aspartate + 52.4155 ATP + 0.00504062 Calcium + 0.00504062 Chloride + 0.000557809 Coenzyme A + 9.68419e-05 Co2+ + 0.129292 CTP + 0.000686609 Cu2+ + 0.0886878 L-Cysteine + 0.0253397 DATP + 0.0261638 DCTP + 0.0261638 DGTP + 0.0253397 DTTP + 0.000215957 Flavin adenine dinucleotide oxidized + 0.00650293 Fe2+ + 0.00756142 Fe3+ + 0.254849 L-Glutamine + 0.254849 L-Glutamate + 0.59329 Glycine + 0.208303 GTP + 47.0666 H2O + 0.0917461 L-Histidine + 0.281354 L-Isoleucine + 0.189029 Potassium + 0.436303 L-Leucine + 0.332324 L-Lysine + 0.148832 L-Methionine + 0.00840103 Magnesium + 0.000215957 5,10-Methylenetetrahydrofolate + 0.000669178 Mn2+ + 9.68419e-05 Menaquinol 8 + 0.00177318 Nicotinamide adenine dinucleotide + 0.000432883 Nicotinamide adenine dinucleotide phosphate + 0.179414 L-Phenylalanine + 0.214074 L-Proline + 0.000215957 Pyridoxal 5'-phosphate + 0.000215957 Riboflavin + 0.208977 L-Serine + 0.004201 Sulfate + 0.000215957 5,6,7,8-Tetrahydrofolate + 0.000215957 Thiamine diphosphate + 0.245675 L-Threonine + 0.0550478 L-Tryptophan + 0.133541 L-Tyrosine + 0.0968419 Undecaprenyl-diphospho-N-acetylmuramoyl-(N-acetylglucosamine)-L-ala-D-glu-meso-2,6-diaminopimeloyl-D-ala-D-ala + 0.139553 UTP + 0.409798 L-Valine + 0.000330231 Zinc => 52.2462 ADP + 52.2462 H+ + 52.242 Phosphate + 0.749462 Diphosphate